Organism: Actinidia chinensis
Source: MapMan bin assignment (PLAZA 5.0)

Genes assigned to this bin (4):
Actinidia14691, Actinidia18209, Actinidia01215, Actinidia12274

MapMan bin: Protein modification > phosphorylation > protein kinase (Aurora)
Identifier: 18.4.7
Parent bin: Protein modification > phosphorylation
